Organism: Magnolia biondii
Source: MapMan bin assignment (PLAZA 5.0)

Activities (31):
MBI17_g34763_MAGBIO, MBI15_g41340_MAGBIO, MBI18_g36111_MAGBIO, MBI13_g07376_MAGBIO, MBI16_g23767_MAGBIO, MBI02_g32745_MAGBIO, MBI01_g18223_MAGBIO, MBI19_g18420_MAGBIO, MBI10_g00757_MAGBIO, MBI12_g37716_MAGBIO, MBI17_g05014_MAGBIO, MBI02_g18406_MAGBIO, MBI02_g25181_MAGBIO, MBI17_g05013_MAGBIO, MBI13_g05973_MAGBIO, MBI02_g18285_MAGBIO, MBI04_g13846_MAGBIO, MBI18_g38867_MAGBIO, MBI17_g09113_MAGBIO, MBI16_g18968_MAGBIO, MBI17_g30294_MAGBIO, MBI14_g08018_MAGBIO, MBI01_g39016_MAGBIO, MBI06_g42717_MAGBIO, MBI06_g30998_MAGBIO,
MBI07_g18992_MAGBIO, MBI04_g30224_MAGBIO, MBI05_g12022_MAGBIO, MBI07_g27657_MAGBIO, MBI19_g18848_MAGBIO, MBI04_g35051_MAGBIO

Protein kinase complex (13):
MBI14_g11680_MAGBIO, MBI17_g13559_MAGBIO, MBI17_g16530_MAGBIO, MBI16_g13165_MAGBIO, MBI06_g01069_MAGBIO, MBI05_g13423_MAGBIO, MBI04_g04852_MAGBIO, MBI11_g44590_MAGBIO, MBI05_g19346_MAGBIO, MBI08_g09139_MAGBIO, MBI02_g35767_MAGBIO, MBI11_g22741_MAGBIO, MBI01_g22965_MAGBIO

Protein kinase inhibitor activities (15):
MBI15_g22001_MAGBIO, MBI10_g19229_MAGBIO, MBI15_g05588_MAGBIO, MBI05_g29695_MAGBIO, MBI18_g03850_MAGBIO, MBI14_g04662_MAGBIO, MBI16_g09340_MAGBIO, MBI10_g00742_MAGBIO, MBI04_g36072_MAGBIO, MBI14_g09153_MAGBIO, MBI16_g23839_MAGBIO, MBI05_g30241_MAGBIO, MBI02_g17335_MAGBIO, MBI02_g05660_MAGBIO, MBI06_g24646_MAGBIO

MapMan bin: Cell cycle organisation > cell cycle control > cyclin-dependent regulation
Identifier: 13.1.1
Parent bin: Cell cycle organisation > cell cycle control
Child terms with annotated genes: Cell cycle organisation > cell cycle control > cyclin-dependent regulation > cyclin activities (31); Cell cycle organisation > cell cycle control > cyclin-dependent regulation > cyclin-dependent protein kinase complex (13); Cell cycle organisation > cell cycle control > cyclin-dependent regulation > cyclin-dependent protein kinase inhibitor activities (15)
